Organism: Brassica rapa
Source: MapMan bin assignment (PLAZA 5.0)

Genes assigned to this bin (32):
BraA01t03037Z, BraA01t03956Z, BraA02t08208Z, BraA03t10245Z, BraA03t11598Z, BraA03t11656Z, BraA03t12371Z, BraA04t15928Z, BraA04t15929Z, BraA04t18887Z, BraA05t19327Z, BraA05t19387Z, BraA05t19566Z, BraA05t20716Z, BraA05t22006Z, BraA05t22288Z, BraA06t23325Z, BraA06t23901Z, BraA06t24549Z, BraA06t25219Z, BraA06t27317Z, BraA07t28048Z, BraA07t30127Z, BraA07t30612Z, BraA09t36821Z,
BraA09t37940Z, BraA09t38352Z, BraA09t40638Z, BraA09t40639Z, BraA09t41377Z, BraA09t41952Z, BraA10t44131Z

MapMan bin: Protein modification > phosphorylation > CMGC protein kinase superfamily > protein kinase (MAPK)
Identifier: 18.4.3.6
Parent bin: Protein modification > phosphorylation > CMGC protein kinase superfamily
